5-methoxycarbonylmethyl-2-thiouridine-tRNA biosynthesis in Fistulina hepatica ATCC 64428

Class: tRNA modification. Proteins placed by automatic annotation (unreviewed entries).

Member: tRNA carboxymethyluridine synthase (EC 2.3.1.311). Genes: FISHEDRAFT_66247 (A0A0D7A7H1)
  uridine(34) in tRNA + acetyl-CoA + S-adenosyl-L-methionine + H2O = 5-(carboxymethyl)uridine(34) in tRNA + 5'-deoxyadenosine + L-methionine + CoA + 2 H(+) [RHEA:61020]
Other members. Genes: NCS6 (FISHEDRAFT_49958, A0A0D7A264), FISHEDRAFT_49178 (A0A0D7A4R3), FISHEDRAFT_47926 (A0A0D7A5U2), FISHEDRAFT_66217 (A0A0D7A9G9), URM1 (FISHEDRAFT_40415, A0A0D7AG12), NCS2 (FISHEDRAFT_63791, A0A0D7AKX4), FISHEDRAFT_36712 (A0A0D7ALD8), FISHEDRAFT_33151 (A0A0D7APJ1)
